One subsystem of Minicystis-rosea (paromita98/RECONSTRUCTION-OF-GENOME-SCALE-METABOLIC-MODEL), a genome-scale metabolic model of Minicystis rosea: 3 reactions.

1. 4-Oxalocrotonate carboxy-lyase, EC 4.1.1.77
   H+ + 4-Oxalocrotonate → CO2 + Oxopent-4-enoate  (cytosol)
   KEGG R02602; MetaNetX MNXR95044

2. 2-Oxo-5-methyl-cis-muconate carboxy-lyase, EC 4.1.1.77
   H+ + 2-Oxo-5-methyl-cis-muconate → CO2 + 2-Hydroxy-cis-hex-2,4-dienoate  (cytosol)
   MetaNetX MNXR95045

3. 4-oxalocrotonate carboxy-lyase, EC 4.1.1.77
   H+ + (2Z)-5-oxohex-2-enedioate → CO2 + 2-keto-4-pentenoate  (cytosol)

Subsystem: 3-chlorocatechol degradation III (meta pathway)